Organism: Mus musculus (translated from human by orthology)
Evidence: text mining, prediction, high-throughput screens or automatic expansion of pathway diagrams; not curated as such by hand

Text-mined or predicted regulation:
1. Transcription factors without a cited paper, each regulates transcription of [this gene product]: Cebpa, Fos, Tfap2c, Znf263 [PAZAR, DoRothEA confidence D]; Ep300, Gtf2b, Jund, Polr3a, Smc3 [ENCODE-distal]; Hnf4a [HOCOMOCO, PAZAR, DoRothEA confidence C]; Tal1 [ENCODE-proximal]; Zfp384 [ReMap, DoRothEA confidence D]

Target: 6030468B19Rik
Identifier: Q9CX63
Protein name: Protein IL-40